Organism: Saccharum spontaneum
Source: MapMan bin assignment (PLAZA 5.0)

Genes assigned to this bin (3):
- Sspon.08G0001680-1A
- Sspon.08G0001680-1P
- Sspon.08G0001680-2C

MapMan bin: External stimuli response > symbiont > symbiosis signalling pathway > CCaMK-IPD3 kinase complex > component CCaMK
Identifier: 26.10.1.5.1
Parent bin: External stimuli response > symbiont > symbiosis signalling pathway > CCaMK-IPD3 kinase complex
